Transport, extracellular in Romboutsia lituseburensis DSM 797
Subsystem of EMBL GEMs Romboutsia lituseburensis DSM 797, a genome-scale metabolic model of Romboutsia lituseburensis DSM 797. It holds 46 reactions and 35 genes.
The model file names no subsystems; reactions are grouped by the subsystem or pathway that their identifiers have in BiGG, VMH, KEGG or MetaCyc, so a group may be only a fragment of its pathway.

reaction | equation | compartment | EC | gene rule | PMID
Acetoacetate transport via proton symport | Acetoacetate [extracellular space] + H+ [extracellular space] ⇌ Acetoacetate [cytosol] + H+ [cytosol] | several | - | WP_092721975.1 | -
Acetaldehyde reversible transport | Acetaldehyde [extracellular space] ⇌ Acetaldehyde [cytosol] | several | - | none (spontaneous) | -
L alanine reversible transport via proton symport | L-Alanine [extracellular space] + H+ [extracellular space] ⇌ L-Alanine [cytosol] + H+ [cytosol] | several | - | WP_092722805.1 or WP_092724354.1 or WP_092726176.1 or WP_092726391.1 | -
Alanine-Sodium symporter | L-Alanine [extracellular space] + Sodium [extracellular space] → L-Alanine [cytosol] + Sodium [cytosol] | several | - | WP_092725766.1 or WP_092726391.1 | -
L arganine reversible transport via proton symport | L-Arginine [extracellular space] + H+ [extracellular space] → L-Arginine [cytosol] + H+ [cytosol] | several | - | WP_092725182.1 or WP_092725264.1 | -
ARGtiDF | L-Arginine [extracellular space] ⇌ L-Arginine [cytosol] | several | - | WP_092724918.1 | -
Butyrate transport via proton symport, reversible | Butyrate (n-C4:0) [extracellular space] + H+ [extracellular space] ⇌ Butyrate (n-C4:0) [cytosol] + H+ [cytosol] | several | - | WP_092721975.1 | -
Benzoate transport (diffusion) | Benzoate [extracellular space] ⇌ Benzoate [cytosol] | several | - | none (spontaneous) | -
Lysine/Cadaverine antiporter | 1,5-Diaminopentane [cytosol] + H+ [extracellular space] + L-Lysine [extracellular space] → H+ [cytosol] + L-Lysine [cytosol] + 1,5-Diaminopentane [extracellular space] | several | - | - | -
LYStiDF | L-Lysine [extracellular space] ⇌ L-Lysine [cytosol] | several | - | WP_092724918.1 | -
Choline transport via proton symport | Choline [extracellular space] + H+ [extracellular space] ⇌ Choline [cytosol] + H+ [cytosol] | several | - | - | -
CO2 transporter via diffusion | CO2 [extracellular space] ⇌ CO2 [cytosol] | several | - | none (spontaneous) | -
CO transporter via diffusion | Carbon monoxide [cytosol] ⇌ Carbon monoxide [extracellular space] | several | - | - | -
Deoxyadenosine transport in via proton symport | Deoxyadenosine [extracellular space] + H+ [extracellular space] → Deoxyadenosine [cytosol] + H+ [cytosol] | several | - | WP_092724751.1 | -
Deoxycytidine transport in via proton symport | Deoxycytidine [extracellular space] + H+ [extracellular space] → Deoxycytidine [cytosol] + H+ [cytosol] | several | - | WP_092724751.1 | -
D lactate transport via proton symport | H+ [extracellular space] + D-Lactate [extracellular space] ⇌ H+ [cytosol] + D-Lactate [cytosol] | several | - | WP_092726106.1 | -
Deoxyribose transport via ABC system | ATP [cytosol] + H2O [cytosol] + Deoxyribose [extracellular space] → ADP [cytosol] + H+ [cytosol] + Phosphate [cytosol] + Deoxyribose [cytosol] | several | - | WP_092722624.1 and WP_092724266.1 and WP_092724268.1 and WP_092726540.1 | -
Deoxyuridine transport in via proton symport | Deoxyuridine [extracellular space] + H+ [extracellular space] → Deoxyuridine [cytosol] + H+ [cytosol] | several | - | WP_092724751.1 | -
Glyceraldehyde facilitated diffusion | D-Glyceraldehyde [extracellular space] ⇌ D-Glyceraldehyde [cytosol] | several | - | WP_092724725.1 or WP_092725024.1 | -
Glycolate transport via proton symport, reversible | Glycolate [extracellular space] + H+ [extracellular space] ⇌ Glycolate [cytosol] + H+ [cytosol] | several | - | - | -
Glycerol transport via channel | Glycerol [cytosol] ⇌ Glycerol [extracellular space] | several | - | WP_092724725.1 or WP_092725024.1 | -
Glycine reversible transport via proton symport | Glycine [extracellular space] + H+ [extracellular space] ⇌ Glycine [cytosol] + H+ [cytosol] | several | - | WP_092726391.1 | -
Guanine reversible transport via proton symport | Guanine [extracellular space] + H+ [extracellular space] → Guanine [cytosol] + H+ [cytosol] | several | - | WP_092724817.1 or WP_092727332.1 | -
H2O transport via diffusion | H2O [extracellular space] ⇌ H2O [cytosol] | several | - | none (spontaneous) | -
H2St | Hydrogen sulfide [extracellular space] ⇌ Hydrogen sulfide [cytosol] | several | - | none (spontaneous) | -
Hypoxanthine reversible transport via proton symport | H+ [extracellular space] + Hypoxanthine [extracellular space] → H+ [cytosol] + Hypoxanthine [cytosol] | several | - | WP_092724817.1 or WP_092727332.1 | -
L-idonate transport via proton symport, reversible | H+ [extracellular space] + L-Idonate [extracellular space] ⇌ H+ [cytosol] + L-Idonate [cytosol] | several | 3.6.3 | WP_092727109.1 | -
Potassium reversible transport  via proton symport | H+ [extracellular space] + Potassium [extracellular space] → H+ [cytosol] + Potassium [cytosol] | several | - | WP_092726757.1 or (WP_092726556.1 and WP_092726757.1) | -
Lactose transport via proton symport | H+ [extracellular space] + Lactose [extracellular space] ⇌ H+ [cytosol] + Lactose [cytosol] | several | - | - | -
L lysine reversible transport via proton symport | H+ [extracellular space] + L-Lysine [extracellular space] → H+ [cytosol] + L-Lysine [cytosol] | several | - | WP_092725353.1 | -
Sodium proton antiporter  HNA is 11 | Sodium [cytosol] + H+ [extracellular space] → H+ [cytosol] + Sodium [extracellular space] | several | - | WP_092722874.1 or WP_092724381.1 or WP_092724945.1 or WP_092725103.1 or WP_092725179.1 | -
Ammonia reversible transport | Ammonium [extracellular space] ⇌ Ammonium [cytosol] | several | - | none (spontaneous) | -
NO transport (diffusion) | Nitric oxide [extracellular space] ⇌ Nitric oxide [cytosol] | several | - | - | -
O2 transport  diffusion | O2 [extracellular space] ⇌ O2 [cytosol] | several | - | none (spontaneous) | -
Pantothenate sodium symporter | Sodium [extracellular space] + (R)-Pantothenate [extracellular space] ⇌ Sodium [cytosol] + (R)-Pantothenate [cytosol] | several | - | WP_092723031.1 | -
L proline reversible transport via proton symport | H+ [extracellular space] + L-Proline [extracellular space] ⇌ H+ [cytosol] + L-Proline [cytosol] | several | - | WP_092724917.1 | -
L-serine via sodium symport | Sodium [extracellular space] + L-Serine [extracellular space] → Sodium [cytosol] + L-Serine [cytosol] | several | - | WP_092724922.1 | -
Spermidine transport out via proton antiport | Spermidine [cytosol] + H+ [extracellular space] → H+ [cytosol] + Spermidine [extracellular space] | several | - | WP_092725014.1 | -
Succinate transport via proton symport | H+ [extracellular space] + Succinate [extracellular space] ⇌ H+ [cytosol] + Succinate [cytosol] | several | - | WP_092727356.1 | -
Thiamine transport in via proton symport | H+ [extracellular space] + Thiamin [extracellular space] → H+ [cytosol] + Thiamin [cytosol] | several | - | - | -
L-threonine  via sodium symport | Sodium [extracellular space] + L-Threonine [extracellular space] → Sodium [cytosol] + L-Threonine [cytosol] | several | - | WP_092724922.1 | -
Uracil transport via facilated diffusion | Uracil [extracellular space] ⇌ Uracil [cytosol] | several | - | WP_092726153.1 | -
Urea transport via facilitate diffusion | Urea [extracellular space] ⇌ Urea [cytosol] | several | - | WP_092724725.1 or WP_092725024.1 | -
Uridine transport in via proton symport | H+ [extracellular space] + Uridine [extracellular space] → H+ [cytosol] + Uridine [cytosol] | several | - | WP_092724751.1 | -
Ornithine transport via diffusion | Ornithine [extracellular space] ⇌ Ornithine [cytosol] | several | - | WP_092724918.1 | -
Putrescine/ornithine antiporter | Ornithine [cytosol] + Putrescine [extracellular space] ⇌ Putrescine [cytosol] + Ornithine [extracellular space] | several | - | WP_092723037.1 | -

Genes: WP_092721975.1, WP_092722805.1, WP_092724354.1, WP_092726176.1, WP_092726391.1, WP_092725766.1, WP_092725182.1, WP_092725264.1, WP_092724918.1, WP_092724751.1, WP_092726106.1, WP_092722624.1, WP_092724266.1, WP_092724268.1, WP_092726540.1, WP_092724725.1, WP_092725024.1, WP_092724817.1, WP_092727332.1, WP_092727109.1, WP_092726757.1, WP_092726556.1, WP_092725353.1, WP_092722874.1, WP_092724381.1, WP_092724945.1, WP_092725103.1, WP_092725179.1, WP_092723031.1, WP_092724917.1, WP_092723037.1, WP_092724922.1, WP_092725014.1, WP_092727356.1, WP_092726153.1